A KEGG organism pathway
Organism: Streptomyces glycanivorans (Prokaryotes > Bacteria > Actinomycetota > Streptomyces)
The steps and any description are KEGG's general ones. This genome's genes are matched to them by orthology.
Only part of this genome's gene assignments is listed here.

## Reactions
* Acetyl-CoA <=> Acetyl phosphate. Acetyl-CoA + Orthophosphate <=> CoA + Acetyl phosphate (R00230, EC 2.3.1.8). Catalysed by phosphate acetyltransferase: pta (P8A20_11100).
* L-Alanine <=> Pyruvate. L-Alanine + NAD+ + H2O <=> Pyruvate + Ammonia + NADH + H+ (R00396, EC 1.4.1.1). Catalysed by alanine dehydrogenase: ald (P8A20_28995).

Name of this pathway: Taurine and hypotaurine metabolism - Streptomyces glycanivorans
KEGG pathway sgly00430
Class: Metabolism > Metabolism of other amino acids

## Modules complete in this genome
* Phosphate acetyltransferase-acetate kinase pathway, acetyl-CoA => acetate (M00579)
